A KEGG organism pathway
Organism: Bergeyella porcorum (Prokaryotes > Bacteria > Bacteroidota > Bergeyella)
The steps and any description are KEGG's general ones. This genome's genes are matched to them by orthology.

[Reaction sequence 1 (genes listed for only part of it)]
Step 1: GTP => 2,5-Diamino-6-(5-phospho-D-ribosylamino)pyrimidin-4(3H)-one. GTP + 4 H2O <=> Formate + 2,5-Diamino-6-(5-phospho-D-ribosylamino)pyrimidin-4(3H)-one + 2 Orthophosphate (R00425, EC 3.5.4.25). Catalysed by GTP cyclohydrolase II: BPO_0745; 3,4-dihydroxy 2-butanone 4-phosphate synthase / GTP cyclohydrolase II: ribBA (BPO_0910), BPO_0745.
Step 2: 2,5-Diamino-6-(5-phospho-D-ribosylamino)pyrimidin-4(3H)-one => 5-Amino-6-(5'-phosphoribosylamino)uracil. 2,5-Diamino-6-(5-phospho-D-ribosylamino)pyrimidin-4(3H)-one + H2O <=> 5-Amino-6-(5'-phosphoribosylamino)uracil + Ammonia (R03459, EC 3.5.4.26). Catalysed by diaminohydroxyphosphoribosylaminopyrimidine deaminase / 5-amino-6-(5-phosphoribosylamino)uracil reductase: ribD (BPO_2164).
Step 3: 5-Amino-6-(5'-phosphoribosylamino)uracil => 5-Amino-6-(5'-phospho-D-ribitylamino)uracil. 5-Amino-6-(5'-phospho-D-ribitylamino)uracil + NADP+ <=> 5-Amino-6-(5'-phosphoribosylamino)uracil + NADPH + H+ (R03458, EC 1.1.1.193). Catalysed by diaminohydroxyphosphoribosylaminopyrimidine deaminase / 5-amino-6-(5-phosphoribosylamino)uracil reductase: ribD.
Step 4: 5-Amino-6-(5'-phospho-D-ribitylamino)uracil => 5-Amino-6-(1-D-ribitylamino)uracil. Reaction R07280. No gene is listed for this step.
Step 5: New starting compound: D-Ribulose 5-phosphate => L-3,4-Dihydroxybutan-2-one 4-phosphate. D-Ribulose 5-phosphate <=> L-3,4-Dihydroxybutan-2-one 4-phosphate + Formate (R07281, EC 4.1.99.12). Catalysed by 3,4-dihydroxy 2-butanone 4-phosphate synthase / GTP cyclohydrolase II: ribBA, BPO_0745.
Step 6: 5-Amino-6-(1-D-ribitylamino)uracil + L-3,4-Dihydroxybutan-2-one 4-phosphate => 6,7-Dimethyl-8-(D-ribityl)lumazine. 5-Amino-6-(1-D-ribitylamino)uracil + L-3,4-Dihydroxybutan-2-one 4-phosphate <=> 6,7-Dimethyl-8-(D-ribityl)lumazine + 2 H2O + Orthophosphate (R04457, EC 2.5.1.78). Catalysed by 6,7-dimethyl-8-ribityllumazine synthase: ribH (BPO_1487).
Step 7: 6,7-Dimethyl-8-(D-ribityl)lumazine => Riboflavin. 2 6,7-Dimethyl-8-(D-ribityl)lumazine <=> Riboflavin + 5-Amino-6-(1-D-ribitylamino)uracil (R00066, EC 2.5.1.9). Catalysed by riboflavin synthase: ribE (BPO_0965).
Step 8: Riboflavin => FMN. ATP + Riboflavin <=> ADP + FMN (R00549, EC 2.7.1.26). Catalysed by riboflavin kinase / FMN adenylyltransferase: ribF (BPO_0303).
Step 9: FMN => FAD. ATP + FMN <=> Diphosphate + FAD (R00161, EC 2.7.7.2). Catalysed by riboflavin kinase / FMN adenylyltransferase: ribF.

Name of this pathway: Riboflavin metabolism - Bergeyella porcorum
KEGG pathway bpor00740
Class: Metabolism > Metabolism of cofactors and vitamins
